MapMan bin: Amino acid metabolism > biosynthesis > glutamate family > glutamate-derived amino acids > ornithine > N2-acetylornithine:glutamate acetyltransferase
Species: Ananas comosus
Database: MapMan bin assignment (PLAZA 5.0)
Identifier: 4.1.1.1.1.5
Parent bin: Amino acid metabolism > biosynthesis > glutamate family > glutamate-derived amino acids > ornithine

Genes assigned to this bin (1):
- Aco001478
